Reactions with no subsystem in Agathobaculum butyriciproducens (metagenomic species pangenome msp_0769) (part 1 of 2)
Subsystem of Gut microbiome atlas model msp_0769, a genome-scale metabolic model of Agathobaculum butyriciproducens (metagenomic species pangenome msp_0769). It holds 421 reactions.

1. Triphosphate phosphohydrolase (rxn00106), EC 3.6.1.25, 3.6.1.1
   Phosphate + PPi -> H2O + Triphosphate  (cytosol)

2. ATP:polyphosphate phosphotransferase (rxn00104), EC 2.7.4.1
   ADP + H+ + Triphosphate -> ATP + PPi  (cytosol)

3. adenylate kinase (Inorganic triphosphate) (rxn10052), EC 2.7.4.3
   AMP + H+ + Triphosphate <-> ADP + PPi  (cytosol)

4. S-Adenosyl-L-homocysteine aminohydrolase (rxn00142), EC 3.5.4.28
   NH3 + S-Inosyl-L-homocysteine -> H2O + S-Adenosyl-homocysteine + H+  (cytosol)

5. S-adenosyl-L-methionine:cobalt-factor-II C20-methyltransferase (rxn04046), EC 2.1.1.151
   S-Adenosyl-L-methionine + Cobalt-precorrin 2 <-> S-Adenosyl-homocysteine + H+ + Cobalt-precorrin 3  (cytosol)

6. uroporphyrinogen methyltransferase (rxn09557), EC 2.1.1.107
   2 S-Adenosyl-L-methionine + UroporphyrinogenIII <-> 2 S-Adenosyl-homocysteine + 4 H+ + Sirohydrochlorin  (cytosol)

7. sirohydrochlorin ferrochelatase (rxn12221)
   Fe2+ + Sirohydrochlorin <-> 2 H+ + Siroheme  (cytosol)

8. Biomass_Bacteria
   54.613 H2O + 59.98 ATP + 0.001787 NAD + 4.5e-05 NADH + 0.000335 NADPH + 0.000112 NADP + 0.000168 CoA + 0.01128 NH3 + 0.000223 FAD + 0.000223 Pyridoxal phosphate + 0.000223 S-Adenosyl-L-methionine + 0.000279 Acetyl-CoA + 0.2557 L-Glutamate + 0.000223 Heme + 0.003008 Mn2+ + 0.5953 Glycine + 0.003008 Zn2+ + 0.4991 L-Alanine + 0.2091 GTP + 0.3334 L-Lysine + 0.2342 L-Aspartate + 0.000223 GSH + 0.00376 Sulfate + 0.2874 L-Arginine + 0.1298 CTP + 0.2557 L-Glutamine + 0.2097 L-Serine + 0.000223 TPP + 0.003008 Cu2+ + 0.1493 L-Methionine + 0.1401 UTP + 0.004512 Ca2+ + 0.05523 L-Tryptophan + 0.18 L-Phenylalanine + 0.134 L-Tyrosine + 3.1e-05 Malonyl-CoA + 9.8e-05 Succinyl-CoA + 0.08899 L-Cysteine + 0.000223 Tetrahydrofolate + 0.004512 Cl- + 0.4378 L-Leucine + 0.02481 dATP + 0.03327 Putrescine + 0.0921 L-Histidine + 0.000223 5-10-Methylenetetrahydrofolate + 0.2148 L-Proline + 0.2342 L-Asparagine + 0.003008 Co2+ + 0.4119 L-Valine + 0.2465 L-Threonine + 0.000223 10-Formyltetrahydrofolate + 0.000223 Chorismate + 0.000223 Riboflavin + 0.02561 dGTP + 0.007519 Mg + 0.006744 Spermidine + 0.2823 L-Isoleucine + 0.000223 5-Methyltetrahydrofolate + 0.02561 dCTP + 0.02481 TTP + 0.000223 Siroheme + 5.5e-05 Bactoprenyl diphosphate + 0.006767 Fe2+ + 0.006767 fe3 + 0.001345 two linked disacharide tripeptide murein units (uncrosslinked, middle of chain) + 0.000605 two disacharide linked murein units, tripeptide crosslinked tetrapeptide (A2pm->D-ala) (middle of chain) + 0.005381 two linked disacharide tetrapeptide murein units (uncrosslinked, middle of chain) + 0.005448 two disacharide linked murein units, tetrapeptide corsslinked tetrapeptide (A2pm->D-ala) (middle of chain) + 0.000673 three disacharide linked murein units (tetrapeptide crosslinked tetrapeptide (A2pm->D-ala) & tetrapeptide corsslinked tetrapeptide (A2pm->D-ala)) (middle of chain) -> 59.81 ADP + 58.8062 Phosphate + 0.7498 PPi + 59.81 H+ + Biomass  (cytosol)

9. Acetamide amidohydrolase (rxn00231), EC 3.5.1.4
   H2O + Acetamide -> NH3 + Acetate  (cytosol)

10. ATP:D-fructose 6-phosphotransferase (rxn00547), EC 2.7.1.1, 2.7.1.4
   ATP + D-Fructose -> ADP + D-fructose-6-phosphate  (cytosol)

11. Pyrophosphate:D-fructose-6-phosphate 1-phosphotransferase (rxn00551), EC 2.7.1.90
   PPi + D-fructose-6-phosphate -> Phosphate + H+ + D-fructose-1,6-bisphosphate  (cytosol)

12. CTP:D-fructose-6-phosphate 1-phosphotransferase (rxn00554), EC 2.7.1.11
   CTP + D-fructose-6-phosphate -> CDP + D-fructose-1,6-bisphosphate  (cytosol)

13. CTP:pyruvate O2-phosphotransferase (rxn00411), EC 2.7.1.40
   Phosphoenolpyruvate + CDP -> Pyruvate + CTP  (cytosol)

14. 2-Acetolactate pyruvate-lyase (carboxylating) (rxn02185), EC 2.2.1.6
   TPP + ALCTT <-> Pyruvate + 2-Hydroxyethyl-ThPP  (cytosol)

15. rxn05938, EC 1.2.7.1
   CoA + Pyruvate + Oxidizedferredoxin -> CO2 + Acetyl-CoA + H+ + Reducedferredoxin  (cytosol)

16. Acetyl-CoA:maltose O-acetyltransferase (rxn01133), EC 2.3.1.79
   Acetyl-CoA + Maltose -> CoA + Acetyl-maltose  (cytosol)

17. Acetyl-CoA:chloramphenicol O3-acetyltransferase (rxn02199), EC 2.3.1.28
   Acetyl-CoA + Chloramphenicol -> CoA + Chloramphenicol 3-acetate  (cytosol)

18. Acyl-CoA:beta-D-galactoside 6-acetyltransferase (rxn06190), EC 2.3.1.18
   Acetyl-CoA + beta-D-Galactoside -> CoA + 6-Acetyl-beta-D-galactoside  (cytosol)

19. Acetyl-CoA:carbon-dioxide ligase (ADP-forming) (rxn06673), EC 6.4.1.2
   Acetyl-CoA + Carboxybiotin-carboxyl-carrier protein -> Malonyl-CoA + Holo-[carboxylase]  (cytosol)

20. biotin-carboxyl-carrier-protein:carbon-dioxide ligase (ADP-forming) (rxn06672), EC 6.3.4.14
   ATP + H2CO3 + Holo-[carboxylase] <-> ADP + Phosphate + H+ + Carboxybiotin-carboxyl-carrier protein  (cytosol)

21. D-glucose O-acetyltransferase (rxn08607), EC 2.3.1.79
   Acetyl-CoA + D-Glucose -> CoA + 6-Acetyl-D-glucose  (cytosol)

22. Spermidine acetyltransferase (N8) (rxn09265), EC 2.3.1.57
   Acetyl-CoA + Spermidine -> CoA + H+ + N8-Acetylspermidine  (cytosol)

23. Spermidine acetyltransferase (spermine) (rxn09949), EC 2.3.1.57
   2 Acetyl-CoA + Spermine -> 2 CoA + 2 H+ + N1,N12-Diacetylspermine  (cytosol)

24. acetyl-CoA:phosphinothricin N-acetyltransferase (rxn14279), EC 2.3.1.183
   Acetyl-CoA + Phosphinothricin <-> CoA + N-Acetylphinothricin  (cytosol)

25. L-Glutamate:ferredoxin oxidoreductase (transaminating) (rxn05760), EC 1.4.7.1
   2 L-Glutamate + Oxidizedferredoxin <-> 2-Oxoglutarate + L-Glutamine + 2 H+ + Reducedferredoxin  (cytosol)

26. 4-Hydroxy-L-glutamate:2-oxoglutarate aminotransferase (rxn02339), EC 2.6.1.23, 2.6.1.1
   2-Oxoglutarate + 4-Hydroxy-L-glutamate <-> L-Glutamate + 4-Hydroxy-2-oxoglutarate  (cytosol)

27. 10-Formyltetrahydrofolate:L-glutamate ligase (ADP-forming) (rxn01210), EC 6.3.2.12, 6.3.2.17
   ATP + L-Glutamate + 10-Formyltetrahydrofolate -> ADP + Phosphate + H+ + 10-Formyl-THF-L-glutamate  (cytosol)

28. 10-Formyltetrahydrofolyl L-glutamate:L-glutamate gamma-ligase (rxn06882), EC 6.3.2.17
   ATP + L-Glutamate + 10-Formyl-THF-L-glutamate -> ADP + Phosphate + H+ + 10-Formyl-THF-polyglutamate  (cytosol)

29. D-Lysine:2-oxoglutarate aminotransferase (rxn11943), EC 2.6.1.21
   2-Oxoglutarate + D-Lysine <-> L-Glutamate + 2-Oxo-6-aminocaproate  (cytosol)

30. 2-oxoglutarate synthase (rev) (rxn05939), EC 1.2.7.3
   CO2 + H+ + Succinyl-CoA + Reducedferredoxin <-> CoA + 2-Oxoglutarate + Oxidizedferredoxin  (cytosol)

31. rxn11732, EC 1.1.1.95
   NADH + 2-Oxoglutarate + H+ -> NAD + 2-Hydroxyglutarate  (cytosol)

32. Reduced ferredoxin:H+ oxidoreductase (rxn05759), EC 1.12.7.2
   2 Oxidizedferredoxin + H2 -> 2 H+ + 2 Reducedferredoxin  (cytosol)

33. Ferredoxin:NADP+ oxidoreductase (rxn05937), EC 1.18.1.2
   NADP + H+ + Reducedferredoxin <-> NADPH + Oxidizedferredoxin  (cytosol)

34. 2-oxobutanoate:ferredoxin 2-oxidoreductase (CoA-propionylating) (rxn05940), EC 1.2.7.1, 1.2.7.2
   CoA + 2-Oxobutyrate + Oxidizedferredoxin <-> CO2 + H+ + Propionyl-CoA + Reducedferredoxin  (cytosol)

35. Phosphoenolpyruvate:protein-L-histidine N-pros-phosphotransferase (rxn06200), EC 2.7.3.9
   Pyruvate + H+ + Protein N-pros-phosphohistidine -> Phosphoenolpyruvate + Protein histidine  (cytosol)

36. UTP:pyruvate O2-phosphotransferase (rxn00460), EC 2.7.1.40
   UDP + Phosphoenolpyruvate -> Pyruvate + UTP  (cytosol)

37. PDH2 (rxn10951), EC 1.2.7.1
   CoA + Pyruvate + FMN + H+ -> CO2 + Acetyl-CoA + FMNH2  (cytosol)

38. TMDSf (rxn11007), EC 2.1.1.45
   5-10-Methylenetetrahydrofolate + dUMP + FMNH2 <-> FMN + Tetrahydrofolate + dTMP  (cytosol)

39. 4-oxalcitromalate aldolase (rxn12707), EC 4.1.3.17
   4-oxalcitromalate <-> Pyruvate + Oxaloacetate  (cytosol)

40. rxn90004, EC 2.7.1.40
   Pyruvate + dCTP <-> Phosphoenolpyruvate + dCDP  (cytosol)

41. ITP:pyruvate O2-phosphotransferase (rxn00517), EC 2.7.1.40
   Phosphoenolpyruvate + IDP -> Pyruvate + ITP  (cytosol)

42. rxn90005, EC 2.7.1.40
   Pyruvate + TTP <-> Phosphoenolpyruvate + dTDP  (cytosol)

43. ITP:D-fructose-6-phosphate 1-phosphotransferase (rxn00557), EC 2.7.1.11
   ITP + D-fructose-6-phosphate -> IDP + D-fructose-1,6-bisphosphate  (cytosol)

44. adentylate kinase (ITP) (rxn08067), EC 2.7.4.3
   AMP + ITP <-> ADP + IDP  (cytosol)

45. ITP:Sedoheptulose 7-phosphate 1-phosphotransferase (rxn01348), EC 2.7.1.11
   ITP + Sedoheptulose7-phosphate -> IDP + Sedoheptulose 1,7-bisphosphate  (cytosol)

46. UTP:D-fructose-6-phosphate 1-phosphotransferase (rxn00556), EC 2.7.1.11
   UTP + D-fructose-6-phosphate -> UDP + D-fructose-1,6-bisphosphate  (cytosol)

47. UTP:Sedoheptulose 7-phosphate 1-phosphotransferase (rxn01347), EC 2.7.1.11
   UTP + Sedoheptulose7-phosphate -> UDP + Sedoheptulose 1,7-bisphosphate  (cytosol)

48. UDP-N-acetylglucosamine diphosphorylase (rxn09486), EC 2.7.7.23
   UTP + N-Acetyl-D-glucosamine1-phosphate <-> PPi + UDP-N-acetyl-D-galactosamine  (cytosol)

49. UDP-N-acetyl-D-galactosamine pyrophosphohydrolase (periplasm) (rxn09340), EC 3.6.1.45
   H2O + UDP-N-acetyl-D-galactosamine -> UMP + N-Acetyl-D-galactosamine 1-phosphate  (cytosol)

50. UDPMurAc(oyl-L-Ala-D-gamma-Glu-L-Lys-D-Ala-D-Ala):undecaprenyl- (rxn03902), EC 2.7.8.13
   Undecaprenylphosphate + UDP-N-acetylmuramoyl-L-alanyl-D-glutamyl-L-lysyl-D-alanyl-D-alanine <-> UMP + N-acetylmuramoyl-L-alanyl-D-glutamyl-L-lysyl-D-alanyl-D-alanine-diphosphoundecaprenol  (cytosol)

51. UDP-N-acetylglucosamine-N-acetylmuramyl-(pentapeptide)pyrophosphoryl-undecaprenol N-acetylglucosamine transferase (rxn03405), EC 2.4.1.227
   UDP-N-acetylglucosamine + N-acetylmuramoyl-L-alanyl-D-glutamyl-L-lysyl-D-alanyl-D-alanine-diphosphoundecaprenol <-> UDP + Undecaprenyl-diphospho-N-acetylmuramoyl-(N-acetylglucosamine)-L-alanyl-D-glutamyl-L-lysyl-D-alanyl-D-alanine  (cytosol)

52. Undecaprenyl-diphospho-N-acetylmuramoyl-(N-acetylglucosamine)- (rxn03406), EC 6.3.1.2
   ATP + NH3 + Undecaprenyl-diphospho-N-acetylmuramoyl-(N-acetylglucosamine)-L-alanyl-D-glutamyl-L-lysyl-D-alanyl-D-alanine -> ADP + Phosphate + H+ + Undecaprenyl-diphospho-N-acetylmuramoyl-(N-acetylglucosamine)-L-alanyl-D-glutaminyl-L-lysyl-D-alanyl-D-alanine  (cytosol)

53. (S)-2-Aceto-2-hydroxybutanoate pyruvate-lyase (carboxylating) (rxn03194), EC 2.2.1.6
   2-Oxobutyrate + 2-Hydroxyethyl-ThPP -> TPP + 2-Aceto-2-hydroxybutanoate  (cytosol)

54. D-xylulose-5-phosphate:thiamin diphosphate (rxn04676), EC 2.2.1.1, 2.2.1.3
   TPP + D-Xylulose5-phosphate <-> Glyceraldehyde3-phosphate + 2-(1,2-Dihydroxyethyl)-TPP  (cytosol)

55. D-Sedoheptulose-7-phosphate:thiamin diphosphate (rxn04678), EC 2.2.1.1
   TPP + Sedoheptulose7-phosphate <-> ribose-5-phosphate + 2-(1,2-Dihydroxyethyl)-TPP  (cytosol)

56. CTP:Sedoheptulose 7-phosphate 1-phosphotransferase (rxn01346), EC 2.7.1.11
   CTP + Sedoheptulose7-phosphate -> CDP + Sedoheptulose 1,7-bisphosphate  (cytosol)

57. CTP:N-acylneuraminate cytidylyltransferase (rxn01892), EC 2.7.7.43
   CTP + N-Acylneuraminate -> PPi + CMP-N-acylneuraminate  (cytosol)

58. CDP-diacylglycerol synthetase (n-C12:0) (rxn08306), EC 2.7.7.41
   CTP + 1,2-didodecanoyl-sn-glycerol 3-phosphate <-> PPi + CDP-1,2-didodecanoylglycerol  (cytosol)

59. Phosphatidylglycerol synthase (n-C12:0) (rxn09108), EC 2.7.8.5
   Glycerol-3-phosphate + CDP-1,2-didodecanoylglycerol <-> CMP + Phosphatidylglycerophosphate didodecanoyl  (cytosol)

60. CDP-diacylglycerol synthetase (n-C14:0) (rxn08307), EC 2.7.7.41
   CTP + 1,2-ditetradecanoyl-sn-glycerol 3-phosphate <-> PPi + CDP-1,2-ditetradecanoylglycerol  (cytosol)

61. Phosphatidylglycerol synthase (n-C14:0) (rxn09109), EC 2.7.8.5
   Glycerol-3-phosphate + CDP-1,2-ditetradecanoylglycerol <-> CMP + Phosphatidylglycerophosphate ditetradecanoyl  (cytosol)

62. CDP-diacylglycerol synthetase (n-C14:1) (rxn08308), EC 2.7.7.41
   CTP + 1,2-ditetradec-7-enoyl-sn-glycerol 3-phosphate <-> PPi + CDP-1,2-ditetradec-7-enoylglycerol  (cytosol)

63. Phosphatidylglycerol synthase (n-C14:1) (rxn09110), EC 2.7.8.5
   Glycerol-3-phosphate + CDP-1,2-ditetradec-7-enoylglycerol <-> CMP + Phosphatidylglycerophosphate ditetradec-7-enoyl  (cytosol)

64. CDP-diacylglycerol synthetase (n-C16:0) (rxn08309), EC 2.7.7.41
   CTP + 1,2-dihexadecanoyl-sn-glycerol 3-phosphate <-> PPi + CDP-1,2-dihexadecanoylglycerol  (cytosol)

65. Phosphatidylglycerol synthase (n-C16:0) (rxn09111), EC 2.7.8.5
   Glycerol-3-phosphate + CDP-1,2-dihexadecanoylglycerol -> CMP + Phosphatidylglycerophosphate dihexadecanoyl  (cytosol)

66. CDP-diacylglycerol synthetase (n-C16:1) (rxn08310), EC 2.7.7.41
   CTP + 1,2-dihexadec-9-enoyl-sn-glycerol 3-phosphate <-> PPi + CDP-1,2-dihexadec-9-enoylglycerol  (cytosol)

67. Phosphatidylglycerol synthase (n-C16:1) (rxn09112), EC 2.7.8.5
   Glycerol-3-phosphate + CDP-1,2-dihexadec-9-enoylglycerol <-> CMP + Phosphatidylglycerophosphate dihexadec-9-enoyl  (cytosol)

68. CDP-diacylglycerol synthetase (n-C18:0) (rxn08311), EC 2.7.7.41
   CTP + 1,2-dioctadecanoyl-sn-glycerol 3-phosphate <-> PPi + CDP-1,2-dioctadecanoylglycerol  (cytosol)

69. Phosphatidylglycerol synthase (n-C18:0) (rxn09113), EC 2.7.8.5
   Glycerol-3-phosphate + CDP-1,2-dioctadecanoylglycerol <-> CMP + Phosphatidylglycerophosphate dioctadecanoyl  (cytosol)

70. CDP-diacylglycerol synthetase (n-C18:1) (rxn08312), EC 2.7.7.41
   CTP + 1,2-dioctadec-11-enoyl-sn-glycerol 3-phosphate <-> PPi + CDP-1,2-dioctadec-11-enoylglycerol  (cytosol)

71. Phosphatidylglycerol synthase (n-C18:1) (rxn09114), EC 2.7.8.5
   Glycerol-3-phosphate + CDP-1,2-dioctadec-11-enoylglycerol <-> CMP + Phosphatidylglycerophosphate dioctadec-11-enoyl  (cytosol)

72. ribonucleoside-triphosphate reductase (CTP) (flavodoxin) (rxn09237)
   CTP + flavodoxin (reduced) <-> H2O + dCTP + flavodoxin (oxidized)  (cytosol)

73. flavodoxin reductase (NADPH) (rxn08519), EC 1.18.1.2
   NADPH + H+ + flavodoxin (oxidized) <-> NADP + flavodoxin (reduced)  (cytosol)

74. ribonucleoside-triphosphate reductase (ATP) (flavodoxin) (rxn09235)
   ATP + flavodoxin (reduced) <-> H2O + dATP + flavodoxin (oxidized)  (cytosol)

75. rxn90003, EC 2.7.2.3
   H+ + dATP + 3-Phosphoglycerate <-> dADP + 1,3-Bisphospho-D-glycerate  (cytosol)

76. rxn90002, EC 2.7.2.3
   H+ + 3-Phosphoglycerate + dGTP <-> 1,3-Bisphospho-D-glycerate + dGDP  (cytosol)

77. phosphopantothenate-cysteine ligase (rxn10003), EC 6.3.2.5
   CTP + L-Cysteine + 4-phosphopantothenate -> Phosphate + H+ + CDP + (R)-4'-Phosphopantothenoyl-L-cysteine  (cytosol)

78. isoheptadecanoyl-phosphatidate cytidylyltransferase (rxn10220), EC 2.7.7.41
   CTP + 1,2-diisoheptadecanoyl-sn-glycerol 3-phosphate <-> PPi + CDP-1,2-diisoheptadecanoylglycerol  (cytosol)

79. isoheptadecanoyl-CDPdiacylglycerol:sn-glycerol-3-phosphate 3-phosphatidyltransferase (rxn10259), EC 2.7.8.5
   Glycerol-3-phosphate + CDP-1,2-diisoheptadecanoylglycerol -> CMP + Diisoheptadecanoylphosphatidylglycerophosphate  (cytosol)

80. anteisoheptadecanoyl-phosphatidate cytidylyltransferase (rxn10221), EC 2.7.7.41
   CTP + 1,2-dianteisoheptadecanoyl-sn-glycerol 3-phosphate <-> PPi + CDP-1,2-dianteisoheptadecanoylglycerol  (cytosol)

81. anteisoheptadecanoyl-CDPdiacylglycerol:sn-glycerol-3-phosphate 3-phosphatidyltransferase (rxn10260), EC 2.7.8.5
   Glycerol-3-phosphate + CDP-1,2-dianteisoheptadecanoylglycerol -> CMP + Dianteisoheptadecanoylphosphatidylglycerophosphate  (cytosol)

82. isotetradecanoyl-phosphatidate cytidylyltransferase (rxn10222), EC 2.7.7.41
   CTP + 1,2-diisotetradecanoyl-sn-glycerol 3-phosphate <-> PPi + CDP-1,2-diisotetradecanoylglycerol  (cytosol)

83. isotetradecanoyl-CDPdiacylglycerol:sn-glycerol-3-phosphate 3-phosphatidyltransferase (rxn10261), EC 2.7.8.5
   Glycerol-3-phosphate + CDP-1,2-diisotetradecanoylglycerol -> CMP + Diisotetradecanoylphosphatidylglycerophosphate  (cytosol)

84. isopentadecanoyl-phosphatidate cytidylyltransferase (rxn10223), EC 2.7.7.41
   CTP + 1,2-diisopentadecanoyl-sn-glycerol 3-phosphate <-> PPi + CDP-1,2-diisopentadecanoylglycerol  (cytosol)

85. isopentadecanoyl-CDPdiacylglycerol:sn-glycerol-3-phosphate 3-phosphatidyltransferase (rxn10262), EC 2.7.8.5
   Glycerol-3-phosphate + CDP-1,2-diisopentadecanoylglycerol -> CMP + Diisopentadecanoylphosphatidylglycerophosphate  (cytosol)

86. anteisopentadecanoyl-phosphatidate cytidylyltransferase (rxn10224), EC 2.7.7.41
   CTP + 1,2-dianteisopentadecanoyl-sn-glycerol 3-phosphate <-> PPi + CDP-1,2-dianteisopentadecanoylglycerol  (cytosol)

87. anteisopentadecanoyl-CDPdiacylglycerol:sn-glycerol-3-phosphate 3-phosphatidyltransferase (rxn10263), EC 2.7.8.5
   Glycerol-3-phosphate + CDP-1,2-dianteisopentadecanoylglycerol -> CMP + Dianteisopentadecanoylphosphatidylglycerophosphate  (cytosol)

88. isohexadecanoyl-phosphatidate cytidylyltransferase (rxn10225), EC 2.7.7.41
   CTP + 1,2-diisohexadecanoyl-sn-glycerol 3-phosphate <-> PPi + CDP-1,2-diisohexadecanoylglycerol  (cytosol)

89. isohexadecanoyl-CDPdiacylglycerol:sn-glycerol-3-phosphate 3-phosphatidyltransferase (rxn10264), EC 2.7.8.5
   Glycerol-3-phosphate + CDP-1,2-diisohexadecanoylglycerol -> CMP + Diisohexadecanoylphosphatidylglycerophosphate  (cytosol)

90. D-Glucose-6-phosphate ketol-isomerase (rxn00558), EC 5.3.1.9
   D-glucose-6-phosphate <-> D-fructose-6-phosphate  (cytosol)

91. trans-1,2-dihydrobenzene-1,2-diol:NADP+ oxidoreductase (rxn00585), EC 1.3.1.20
   NADP + trans-1,2-Dihydrobenzene-1,2-diol -> NADPH + H+ + Catechol  (cytosol)

92. 6-Phospho-beta-D-glucosyl-(1,4)-D-gluxose glucohydrolase (rxn00608), EC 3.2.1.86
   H2O + cellobiose 6-phoshate -> D-Glucose + D-glucose-6-phosphate  (cytosol)

93. Amylomaltase (maltohexaose) (rxn08129), EC 2.4.1.25
   Maltose + Maltohexaose <-> D-Glucose + Maltoheptaose  (cytosol)

94. Glucokinase (rxn09502), EC 2.7.1.2
   ATP + D-Glucose -> ADP + beta-D-Glucose 6-phosphate  (cytosol)

95. beta-glucosidase (methyl-alpha-D-glucoside) (rxn09978), EC 3.2.1.21
   H2O + alpha-Methyl-D-glucoside <-> D-Glucose + Methanol  (cytosol)

96. beta-glucosidase (rxn09979), EC 3.2.1.21
   H2O + beta-Methylglucoside <-> D-Glucose + Methanol  (cytosol)

97. Protein-L-glutamate-O4-methyl-ester acylhydrolase (rxn06196), EC 3.1.1.61
   H2O + Protein glutamate methyl ester <-> H+ + Methanol + Protein glutamate  (cytosol)

98. S-Adenosyl-L-methionine:protein-L-glutamate O-methyltransferase (rxn06195), EC 2.1.1.80
   S-Adenosyl-L-methionine + Protein glutamate -> S-Adenosyl-homocysteine + Protein glutamate methyl ester  (cytosol)

99. Glycerophosphodiester glycerophosphohydrolase (rxn00622), EC 3.1.4.46
   H2O + Glycerophosphodiester -> Alcohol + Glycerol-3-phosphate  (cytosol)

100. G3POA_BS (rxn05269), EC 2.3.1.15
   Glycerol-3-phosphate + 0.1 Palmitoyl-CoA + 0.03 strcoa + 0.03 Myristoyl-CoA + 0.07 fa11coa + 0.17 fa12coa + 0.01 fa1coa + 0.2 fa3coa + 0.34 fa4coa + 0.05 fa6coa <-> CoA + 0.01 1ag3p_BS  (cytosol)

101. glycerol-3-phosphate O-acyltransferase (rxn10410), EC 2.3.1.15
   Glycerol-3-phosphate + 0.1 Palmitoyl-CoA + 0.03 strcoa + 0.03 Myristoyl-CoA + 0.07 Iso-C17:0 CoA + 0.17 Anteiso-C17:0 CoA + 0.01 Iso-C14:0 CoA + 0.2 Iso-C15:0 CoA + 0.34 Anteiso-C15:0 CoA + 0.05 Iso-C16:0 CoA <-> CoA + 0.01 1ag3p_BS  (cytosol)

102. glycerol-3-phosphate acyltransferase (C12:0) (rxn08546), EC 2.3.1.15
   Glycerol-3-phosphate + Dodecanoyl-ACP -> ACP + 1-dodecanoyl-sn-glycerol 3-phosphate  (cytosol)

103. tetradecanoyl-ACP:[acyl-carrier-protein] transferase (rxn05457), EC 2.3.1.1
   CoA + Myristoyl-ACP <-> Myristoyl-CoA + ACP  (cytosol)

104. myristoyl-glycerol-3-phosphate O-acyltransferase (rxn10203), EC 2.3.1.15
   Glycerol-3-phosphate + Myristoyl-CoA -> CoA + 1-tetradecanoyl-sn-glycerol 3-phosphate  (cytosol)

105. 1-tetradecanoyl-sn-glycerol 3-phosphate O-acyltransferase (n-C14:0) (rxn08084), EC 2.3.1.51
   Myristoyl-ACP + 1-tetradecanoyl-sn-glycerol 3-phosphate -> ACP + 1,2-ditetradecanoyl-sn-glycerol 3-phosphate  (cytosol)

106. 1-tetradec-7-enoyl-sn-glycerol 3-phosphate O-acyltransferase (n-C14:1) (rxn08085), EC 2.3.1.51
   Tetradecenoyl-ACP + 1-tetradec-7-enoyl-sn-glycerol 3-phosphate <-> ACP + 1,2-ditetradec-7-enoyl-sn-glycerol 3-phosphate  (cytosol)

107. 1-octadec-7-enoyl-sn-glycerol 3-phosphate O-acyltransferase (n-C18:1) (rxn08089), EC 2.3.1.51
   Octadecenoyl-ACP + 1-octadec-11-enoyl-sn-glycerol 3-phosphate <-> ACP + 1,2-dioctadec-11-enoyl-sn-glycerol 3-phosphate  (cytosol)

108. glycerol-3-phosphate acyltransferase (C14:1) (rxn08548), EC 2.3.1.15
   Glycerol-3-phosphate + Tetradecenoyl-ACP <-> ACP + 1-tetradec-7-enoyl-sn-glycerol 3-phosphate  (cytosol)

109. glycerol-3-phosphate acyltransferase (C18:1) (rxn08552), EC 2.3.1.15
   Glycerol-3-phosphate + Octadecenoyl-ACP <-> ACP + 1-octadec-11-enoyl-sn-glycerol 3-phosphate  (cytosol)

110. Lysophospholipase L1 (2-acylglycerophosphotidate, n-C18:1) (periplasm) (rxn08802), EC 3.1.1.5
   H2O + 1-octadec-11-enoyl-sn-glycerol 3-phosphate -> H+ + Glycerol-3-phosphate + octadecenoate  (cytosol)

111. glycerol-3-phosphate acyltransferase (C14:0) (rxn08547), EC 2.3.1.15
   Glycerol-3-phosphate + Myristoyl-ACP -> ACP + 1-tetradecanoyl-sn-glycerol 3-phosphate  (cytosol)

112. Lysophospholipase L1 (2-acylglycerophosphotidate, n-C14:0) (periplasm) (rxn08797), EC 3.1.1.5
   H2O + 1-tetradecanoyl-sn-glycerol 3-phosphate -> H+ + Glycerol-3-phosphate + Myristic acid  (cytosol)

113. glycerol-3-phosphate acyltransferase (C16:0) (rxn08549), EC 2.3.1.15
   Glycerol-3-phosphate + Palmitoyl-ACP -> ACP + 1-hexadecanoyl-sn-glycerol 3-phosphate  (cytosol)

114. 1-hexadecanoyl-sn-glycerol 3-phosphate O-acyltransferase (n-C16:0) (rxn08086), EC 2.3.1.51
   Palmitoyl-ACP + 1-hexadecanoyl-sn-glycerol 3-phosphate -> ACP + 1,2-dihexadecanoyl-sn-glycerol 3-phosphate  (cytosol)

115. Lysophospholipase L1 (2-acylglycerophosphotidate, n-C16:0) (periplasm) (rxn08799), EC 3.1.1.5
   H2O + 1-hexadecanoyl-sn-glycerol 3-phosphate -> H+ + Glycerol-3-phosphate + Palmitate  (cytosol)

116. glycerol-3-phosphate acyltransferase (C16:1) (rxn08550), EC 2.3.1.15
   Glycerol-3-phosphate + Hexadecenoyl-ACP -> ACP + 1-hexadec-9-enoyl-sn-glycerol 3-phosphate  (cytosol)

117. 1-hexadec-7-enoyl-sn-glycerol 3-phosphate O-acyltransferase (n-C16:1) (rxn08087), EC 2.3.1.51
   Hexadecenoyl-ACP + 1-hexadec-9-enoyl-sn-glycerol 3-phosphate -> ACP + 1,2-dihexadec-9-enoyl-sn-glycerol 3-phosphate  (cytosol)

118. Lysophospholipase L1 (2-acylglycerophosphotidate, n-C16:1) (periplasm) (rxn08800), EC 3.1.1.5
   H2O + 1-hexadec-9-enoyl-sn-glycerol 3-phosphate -> H+ + Glycerol-3-phosphate + hexadecenoate  (cytosol)

119. glycerol-3-phosphate acyltransferase (C18:0) (rxn08551), EC 2.3.1.15
   Glycerol-3-phosphate + Octadecanoyl-ACP -> ACP + 1-octadecanoyl-sn-glycerol 3-phosphate  (cytosol)

120. 1-octadecanoyl-sn-glycerol 3-phosphate O-acyltransferase (n-C18:0) (rxn08088), EC 2.3.1.51
   Octadecanoyl-ACP + 1-octadecanoyl-sn-glycerol 3-phosphate -> ACP + 1,2-dioctadecanoyl-sn-glycerol 3-phosphate  (cytosol)

121. Lysophospholipase L1 (2-acylglycerophosphotidate, n-C18:0) (periplasm) (rxn08801), EC 3.1.1.5
   H2O + 1-octadecanoyl-sn-glycerol 3-phosphate -> H+ + Glycerol-3-phosphate + ocdca  (cytosol)

122. palmitoyl-glycerol-3-phosphate O-acyltransferase (rxn10202), EC 2.3.1.15
   Glycerol-3-phosphate + Palmitoyl-CoA -> CoA + 1-hexadecanoyl-sn-glycerol 3-phosphate  (cytosol)

123. palmitoyl-1-acylglycerol-3-phosphate O-acyltransferase (rxn10211), EC 2.3.1.51
   Palmitoyl-CoA + 1-hexadecanoyl-sn-glycerol 3-phosphate -> CoA + 1,2-dihexadecanoyl-sn-glycerol 3-phosphate  (cytosol)

124. isoheptadecanoyl-glycerol-3-phosphate O-acyltransferase (rxn10205), EC 2.3.1.15
   Glycerol-3-phosphate + fa11coa -> CoA + 1-isoheptadecanoyl-sn-glycerol 3-phosphate  (cytosol)

125. isoheptadecanoyl-1-acylglycerol-3-phosphate O-acyltransferase (rxn10214), EC 2.3.1.51
   fa11coa + 1-isoheptadecanoyl-sn-glycerol 3-phosphate -> CoA + 1,2-diisoheptadecanoyl-sn-glycerol 3-phosphate  (cytosol)

126. anteisoheptadecanoyl-glycerol-3-phosphate O-acyltransferase (rxn10206), EC 2.3.1.15
   Glycerol-3-phosphate + fa12coa -> CoA + 1-anteisoheptadecanoyl-sn-glycerol 3-phosphate  (cytosol)

127. anteisoheptadecanoyl-1-acylglycerol-3-phosphate O-acyltransferase (rxn10215), EC 2.3.1.51
   fa12coa + 1-anteisoheptadecanoyl-sn-glycerol 3-phosphate -> CoA + 1,2-dianteisoheptadecanoyl-sn-glycerol 3-phosphate  (cytosol)

128. isotetradecanoyl-glycerol-3-phosphate O-acyltransferase (rxn10207), EC 2.3.1.15
   Glycerol-3-phosphate + fa1coa -> CoA + 1-isotetradecanoyl-sn-glycerol 3-phosphate  (cytosol)

129. isotetradecanoyl-1-acylglycerol-3-phosphate O-acyltransferase (rxn10216), EC 2.3.1.51
   fa1coa + 1-isotetradecanoyl-sn-glycerol 3-phosphate -> CoA + 1,2-diisotetradecanoyl-sn-glycerol 3-phosphate  (cytosol)

130. isopentadecanoyl-glycerol-3-phosphate O-acyltransferase (rxn10208), EC 2.3.1.15
   Glycerol-3-phosphate + fa3coa -> CoA + 1-isopentadecanoyl-sn-glycerol 3-phosphate  (cytosol)

131. isopentadecanoyl-1-acylglycerol-3-phosphate O-acyltransferase (rxn10217), EC 2.3.1.51
   fa3coa + 1-isopentadecanoyl-sn-glycerol 3-phosphate -> CoA + 1,2-diisopentadecanoyl-sn-glycerol 3-phosphate  (cytosol)

132. anteisopentadecanoyl-glycerol-3-phosphate O-acyltransferase (rxn10209), EC 2.3.1.15
   Glycerol-3-phosphate + fa4coa -> CoA + 1-anteisopentadecanoyl-sn-glycerol 3-phosphate  (cytosol)

133. anteisopentadecanoyl-1-acylglycerol-3-phosphate O-acyltransferase (rxn10218), EC 2.3.1.51
   fa4coa + 1-anteisopentadecanoyl-sn-glycerol 3-phosphate -> CoA + 1,2-dianteisopentadecanoyl-sn-glycerol 3-phosphate  (cytosol)

134. isohexadecanoyl-glycerol-3-phosphate O-acyltransferase (rxn10210), EC 2.3.1.15
   Glycerol-3-phosphate + fa6coa -> CoA + 1-isohexadecanoyl-sn-glycerol 3-phosphate  (cytosol)

135. isohexadecanoyl-1-acylglycerol-3-phosphate O-acyltransferase (rxn10219), EC 2.3.1.51
   fa6coa + 1-isohexadecanoyl-sn-glycerol 3-phosphate -> CoA + 1,2-diisohexadecanoyl-sn-glycerol 3-phosphate  (cytosol)

136. fatty-acid-CoA ligase (octadecanoate transport via vectoral Co-A coupling) (rxn08454), EC 6.2.1.3
   ATP + CoA + H+ + ocdca -> PPi + AMP + strcoa  (cytosol)

137. stearoyl-1-acylglycerol-3-phosphate O-acyltransferase (rxn10213), EC 2.3.1.51
   strcoa + 1-octadecanoyl-sn-glycerol 3-phosphate -> CoA + 1,2-dioctadecanoyl-sn-glycerol 3-phosphate  (cytosol)

138. fatty-acid-CoA ligase (hexadecenoate transport via vectoral Co-A coupling) (rxn08453), EC 6.2.1.3
   ATP + CoA + H+ + hexadecenoate -> PPi + AMP + Hexadecenoyl-CoA  (cytosol)

139. myristoyl-1-acylglycerol-3-phosphate O-acyltransferase (rxn10212), EC 2.3.1.51
   Myristoyl-CoA + 1-tetradecanoyl-sn-glycerol 3-phosphate -> CoA + 1,2-ditetradecanoyl-sn-glycerol 3-phosphate  (cytosol)

140. fatty-acid-CoA ligase (octadecenoate transport via vectoral Co-A coupling) (rxn08455), EC 6.2.1.3
   ATP + CoA + H+ + octadecenoate -> PPi + AMP + Octadecenoyl-CoA  (cytosol)

141. Lysophospholipase L1 (2-acylglycerophosphotidate, n-C14:1) (periplasm) (rxn08798), EC 3.1.1.5
   H2O + 1-tetradec-7-enoyl-sn-glycerol 3-phosphate -> H+ + Glycerol-3-phosphate + tetradecenoate  (cytosol)

142. fatty-acid-CoA ligase (tetradecenoate transport via vectoral Co-A coupling) (rxn08451), EC 6.2.1.3
   ATP + CoA + H+ + tetradecenoate -> PPi + AMP + Tetradecenoyl-CoA  (cytosol)

143. 1-tetradecanoyl-sn-glycerol 3-phosphate O-acyltransferase (n-C12:0) (rxn08083), EC 2.3.1.51
   Dodecanoyl-ACP + 1-dodecanoyl-sn-glycerol 3-phosphate -> ACP + 1,2-didodecanoyl-sn-glycerol 3-phosphate  (cytosol)

144. Lysophospholipase L1 (2-acylglycerophosphotidate, n-C12:0) (periplasm) (rxn08796), EC 3.1.1.5
   H2O + 1-dodecanoyl-sn-glycerol 3-phosphate -> H+ + Glycerol-3-phosphate + ddca  (cytosol)

145. fatty-acid-CoA ligase (dodecanoate transport via vectoral Co-A coupling) (rxn08449), EC 6.2.1.3
   ATP + CoA + H+ + ddca -> PPi + AMP + Lauroyl-CoA  (cytosol)

146. Glycerone phosphate phosphohydrolase (alkaline optimum) (rxn00743), EC 3.1.3.1
   H2O + Glycerone-phosphate -> Phosphate + H+ + Glycerone  (cytosol)

147. Dethiobiotin:sulfur sulfurtransferase (rxn00796), EC 2.8.1.6
   2 S + Dethiobiotin -> BIOT + H2S  (cytosol)

148. Biotin:apo-[acetyl-CoA:carbondioxide ligase (ADP-forming)] ligase (rxn06726), EC 6.3.4.15
   ATP + H+ + BIOT + Apo-[acetyl-CoA carboxylase] -> PPi + AMP + Holo-[acetyl-CoA carboxylase]  (cytosol)

149. sn-Glycero-3-phospho-1-inositol glycerophosphohydrolase (rxn00889), EC 3.1.4.44, 3.1.4.46
   H2O + sn-glycero-3-Phospho-1-inositol -> Glycerol-3-phosphate + L-Inositol  (cytosol)

150. 5-Methyltetrahyfrofolate:(acceptor) oxidoreductase (rxn00909), EC 1.5.1.20, 1.7.99.5
   5-10-Methylenetetrahydrofolate + FADH2 <-> FAD + 5-Methyltetrahydrofolate  (cytosol)

151. S-(5-deoxy-D-ribos-5-yl)-L-homocysteine homocysteine-lyase (rxn00955), EC 4.4.1.21
   H2O + S-Ribosylhomocysteine -> D-Ribose + Homocysteine  (cytosol)

152. citrate hydro-lyase (rxn00973), EC 4.2.1.3
   Citrate <-> Isocitrate  (cytosol)

153. Lactose 6-phosphate galactohydrolase (rxn01228), EC 3.2.1.23
   H2O + Lactose-6-phosphate -> Phosphate + H+ + LACT  (cytosol)

154. Lactose galactohydrolase (rxn00816), EC 3.2.1.108, 3.2.1.23
   H2O + LACT -> D-Glucose + Galactose  (cytosol)

155. aldose-1-epimerase (rxn08582), EC 5.1.3.3
   beta D-Galactose <-> Galactose  (cytosol)

156. butanoate:NAD+ delta2-oxidoreductase (rxn01237), EC 1.3.1.31
   NADH + H+ + 2-Butenoate -> NAD + Butyrate  (cytosol)

157. Isomaltose 6-alpha-D-glucanohydrolase (rxn01259), EC 3.2.1.10
   H2O + Brachiose -> 2 D-Glucose  (cytosol)

158. Pyrimidine-5'-nucleotide phosphoribo(deoxyribo)hydrolase (rxn01562), EC 3.2.2.10
   H2O + Pyrimidine 5'-nucleotide -> 3 H+ + ribose-5-phosphate + Pyrimidine  (cytosol)

159. Purine nucleoside:orthophosphate ribosyltransferase (rxn01684), EC 2.4.2.1
   Phosphate + H+ + Nebularine <-> Purine + Ribose 1-phosphate  (cytosol)

160. Shikimate:NADP+ 5-oxidoreductase (rxn01741), EC 1.1.1.25
   NADPH + H+ + 5-Dehydroshikimate -> NADP + Shikimate  (cytosol)

161. 2-Acyl-sn-glycero-3-phosphocholine acylhydrolase (rxn01982), EC 3.1.1.5
   H2O + 3-Lysolecithin -> Carboxylic acid + H+ + Glycerophosphocholine  (cytosol)

162. D-O-Phosphoserine phosphohydrolase (rxn02046), EC 3.1.3.3
   H2O + D-O-Phosphoserine -> Phosphate + H+ + D-Serine  (cytosol)

163. dTDPglucose 4-epimerase (rxn02138), EC 5.1.3.2
   dTDPglucose <-> dTDP-galactose  (cytosol)

164. 2-Acetolactate methylmutase (rxn02187), EC 5.4.99.3, 1.1.1.86
   2-Oxo-3-hydroxyisovalerate -> ALCTT  (cytosol)

165. 3'-Ribonucleotide phosphohydrolase (rxn02195), EC 3.1.3.6
   H2O + 3'-Ribonucleotide -> Phosphate + H+ + Ribonucleoside  (cytosol)

166. (2R,3S)-2,3-dimethylmalate hydro-lyase (dimethylmaleate-forming) (rxn02203), EC 4.2.1.85
   (2R,3S)-2,3-Dimethylmalate <-> H2O + Dimethylmaleic acid  (cytosol)

167. Nucleoside-2',3'-cyclic-phosphate 3'-nucleotidohydrolase (rxn02454), EC 3.1.4.16
   H2O + 2',3'-Cyclic nucleotide -> Nucleoside 3'-phosphate  (cytosol)

168. Galactosylglycerol galactohydrolase (rxn02581), EC 3.2.1.23
   H2O + Galactosylglycerol -> Glycerol + Galactose  (cytosol)

169. (S,S)-Butane-2,3-diol:NAD+ oxidoreductase (rxn02632), EC 1.1.1.76
   NAD + (S,S)-2,3-Butanediol <-> NADH + H+ + (S)-Acetoin  (cytosol)

170. N-Acetylmuramoyl-Ala amidohydrolase (rxn02875), EC 3.5.1.28
   H2O + N-Acetylmuramoyl-Ala <-> L-Alanine + N-Acetyl-D-muramoate  (cytosol)

171. N-Acetylmuramoyl-Ala amidohydrolase (rxn14346), EC 3.5.1.28
   H2O + N-Acetylmuramoyl-Ala <-> L-Alanine + N-Acetylmuramate  (cytosol)

172. Trihexosylceramide N-acetylhexosaminohydrolase (rxn02922), EC 3.2.1.52
   H2O + Globoside -> N-Acetyl-D-chondrosamine + Trihexosylceramide  (cytosol)

173. 3-Phospho-D-erythronate hydro-lyase (rxn02936), EC 4.2.1.11
   3-Phospho-D-erythronate <-> H2O + Phosphoenol-4-deoxy-3-tetrulosonate  (cytosol)

174. (S)-4-Amino-5-oxopentanoate:NADP+ 5-oxidoreductase (rxn02990), EC 1.2.1.41
   NADP + Phosphate + L-Glutamate1-semialdehyde <-> NADPH + L-Glutamyl 1-phosphate  (cytosol)

175. Glycodeoxycholate amidohydrolase (rxn03094), EC 3.5.1.24
   H2O + Glycodeoxycholate <-> Glycine + Deoxycholate  (cytosol)

176. thiazole phosphate synthesis (xylulose 5-phosphate), yeast-specific (rxn09631)
   Glycine + H+ + L-Cysteine + D-Xylulose5-phosphate + O-Acetyl-L-homoserine -> 3 H2O + CO2 + NH3 + Pyruvate + Acetate + GABA + 4-Methyl-5--2-phosphoethyl-thiazole  (cytosol)

177. Taurodeoxycholate amidohydrolase (rxn03095), EC 3.5.1.24
   H2O + Taurodeoxycholate <-> Taurine + Deoxycholate  (cytosol)

178. 1-(1-Alkenyl)-sn-glycero-3-phosphocholine acylhydrolase (rxn03102), EC 3.1.1.5
   H2O + 1-Alkenylglycerophosphocholine -> H+ + Glycerophosphocholine + Alkenate  (cytosol)

179. ATP:L-methione S-adenosyltransferase (rxn03264), EC 2.5.1.6
   H2O + ATP + Selenomethionine <-> Phosphate + PPi + Se-Adenosylselenomethionine  (cytosol)

180. dTDP-6-deoxy-L-mannose:NADP+ 4-oxidoreductase (rxn03269), EC 1.1.1.133
   NADPH + H+ + GDP-4-oxo-L-rhamnose -> NADP + GDP-L-rhamnose  (cytosol)

181. rxn03282, EC 1.1.1.1
   NAD + 5beta-Cholestane-3alpha,7alpha,26-triol <-> NADH + H+ + 3alpha,7alpha-Dihydroxy-5beta-cholestan-26-al  (cytosol)

182. Selenocystathionine Lysteine-lyase (deaminating) (rxn03374), EC 4.4.1.1
   H2O + Selenocystathionine <-> NH3 + 2-Oxobutyrate + Selenocysteine  (cytosol)

183. Bilirubin beta-diglucuronide glucuronosohydrolase (rxn03387), EC 3.2.1.31
   2 H2O + 4 H+ + Bilirubin-bisglucuronoside -> 2 Glucuronate + D-Urobilinogen  (cytosol)

184. Bilirubin beta-diglucuronide glucuronosohydrolase (rxn11641), EC 1.-.-.-, 3.2.1.31
   2 H2O + 6 H+ + Bilirubin-bisglucuronoside + Donor <-> 2 Glucuronate + D-Urobilinogen + Oxidized donor  (cytosol)

185. Undecaprenyl-diphospho-N-acetylmuramoyl-(N-acetylglucosamine)- (rxn03409), EC 6.3.1.2
   ATP + NH3 + Undecaprenyl-diphospho-N-acetylmuramoyl--N-acetylglucosamine-L-ala-D-glu-meso-2-6-diaminopimeloyl-D-ala-D-ala -> ADP + Phosphate + H+ + Undecaprenyl-diphospho-N-acetylmuramoyl-(N-acetylglucosamine)-L-alanyl-D-glutaminyl-meso-2,6-diaminopimeloyl-D-alanyl-D-alanine  (cytosol)

186. Gal-beta1->3GalNAc-beta1->4Gal-beta1->4Glc-beta1->1'Cer (rxn03462), EC 3.2.1.23
   H2O + GA1 -> Galactose + GA2  (cytosol)

187. beta-D-Galactosyl-1,4-beta-D-glucosylceramide (rxn02495), EC 3.2.1.52
   H2O + GA2 -> N-Acetyl-D-chondrosamine + LacCer  (cytosol)

188. Acylneuraminyl hydrolase (rxn03465), EC 3.2.1.18
   H2O + GQ1 -> Neu5Ac + GT1b  (cytosol)

189. rxn03467, EC 3.2.1.18
   H2O + GT1b -> Neu5Ac + GD1b  (cytosol)

190. rxn03548, EC 1.1.1.1
   trans-3-Chloro-2-propene-1-ol -> 2 H+ + 3-Chloroallyl aldehyde  (cytosol)

191. rxn03549, EC 1.1.1.1
   cis-3-Chloro-2-propene-1-ol -> 2 H+ + 3-Chloroallyl aldehyde  (cytosol)

192. 2-Hydroxy-5-methyl-cis,cis-muconic semialdehyde formylhydrolase (rxn03608), EC 3.7.1.9
   H2O + 2-Hydroxy-5-methyl-cis,cis-muconic semialdehyde -> Formate + H+ + 2-Oxohex-trans-4-enoate  (cytosol)

193. Formyl-L-methionyl peptide amidohydrolase (rxn06947), EC 3.5.1.88
   H2O + Formyl-L-methionyl peptide <-> Formate + H+ + Methionyl peptide  (cytosol)

194. beta-D-Galactopyranosyl-(13)-N-acetyl-D-hexosamine:phosphate (rxn03634), EC 2.4.1.211
   Phosphate + H+ + Lacto-N-biose <-> N-Acetyl-D-glucosamine + D-Galactose 1-phosphate  (cytosol)

195. Methylmalonyl-CoA carboxy-lyase (rxn03674), EC 4.1.1.9
   H+ + Methylmalonyl-CoA -> CO2 + Propionyl-CoA  (cytosol)

196. Biuret amidohydrolase (rxn03848), EC 3.5.1.84
   H2O + H+ + Biuret -> CO2 + NH3 + Urea  (cytosol)

197. trans-hexaprenyltranstransferase (rxn03891), EC 2.5.1.30
   Isopentenyldiphosphate + all-trans-Hexaprenyl diphosphate -> PPi + all-trans-Heptaprenyl diphosphate  (cytosol)

198. (R)-2-Hydroxyacid:NADP+ oxidoreductase (rxn03964), EC 1.1.1.272
   NADP + (S)-3-Sulfolactate <-> NADPH + H+ + 3-Sulfopyruvate  (cytosol)

199. nitric oxide, NAD(P)H2:oxygen oxidoreductase (rxn03990), EC 1.14.12.17
   NADH + 2 O2 + 2 NO -> NAD + H+ + 2 Nitrate  (cytosol)

200. nitric oxide, NADPH2:oxygen oxidoreductase (rxn03991), EC 1.14.12.17
   NADPH + 2 O2 + 2 NO -> NADP + H+ + 2 Nitrate  (cytosol)

201. L-iditol:NAD+ 2-oxidoreductase (rxn04943), EC 1.1.1.14
   NADH + H+ + L-Sorbose -> NAD + L-Iditol  (cytosol)

202. di-trans,poly-cis-decaprenyl-diphosphate:isopentenyl-diphosphate (rxn05030), EC 2.5.1.31
   Isopentenyldiphosphate + all trans Decaprenyl diphosphate -> PPi + Bactoprenyl diphosphate  (cytosol)

203. murein polymerizing transglycosylase 2 (three linked units) (rxn08958)
   Undecaprenyl-diphospho-N-acetylmuramoyl--N-acetylglucosamine-L-ala-D-glu-meso-2-6-diaminopimeloyl-D-ala-D-ala + two linked disacharide pentapeptide murein units (uncrosslinked, middle of chain) <-> Bactoprenyl diphosphate + three linked disacharide pentapeptide murein units (uncrosslinked, middle of chain)  (cytosol)

204. murein crosslinking transpeptidase 1A:(A2pm->D-ala) (periplasm) (rxn08889)
   three linked disacharide pentapeptide murein units (uncrosslinked, middle of chain) <-> 2 D-Alanine + three disacharide linked murein units (pentapeptide crosslinked tetrapeptide (A2pm->D-ala) tetrapeptide corsslinked tetrapeptide (A2pm->D-ala)) (middle of chain)  (cytosol)

205. murein D,D-carboxypeptidase (murein5px4p) (periplasm) (rxn08890), EC 3.4.16.4
   H2O + two disacharide linked murein units, pentapeptide crosslinked tetrapeptide (A2pm->D-ala) (middle of chain) <-> D-Alanine + two disacharide linked murein units, tetrapeptide corsslinked tetrapeptide (A2pm->D-ala) (middle of chain)  (cytosol)